Organism: Anthoceros agrestis
Source: MapMan bin assignment (PLAZA 5.0)

Genes assigned to this bin (2):
- AagrBONN_evm.TU.Sc2ySwM_228.5053
- AagrBONN_evm.TU.Sc2ySwM_344.1871

MapMan bin: Protein biosynthesis > ribosome biogenesis > large ribosomal subunit (LSU) > LSU proteome > component RPP1
Identifier: 17.1.2.1.46
Parent bin: Protein biosynthesis > ribosome biogenesis > large ribosomal subunit (LSU) > LSU proteome
